Organism: Kluyvera genomosp. 3. Proteins placed by automatic annotation (unreviewed entries).

Sub-pathway: protein N(6)-(lipoyl)lysine from lipoate
Step 1 of 2: lipoate--protein ligase (EC 6.3.1.20). Genes: lplA (GY169_20240, A0A6G9RQ87)
  L-lysyl-[lipoyl-carrier protein] + (R)-lipoate + ATP = N(6)-[(R)-lipoyl]-L-lysyl-[lipoyl-carrier protein] + AMP + diphosphate + H(+) [RHEA:49288]

Pathway: protein lipoylation via exogenous pathway (protein modification) in Kluyvera genomosp. 3.
